A KEGG organism pathway
Organism: Nocardia gipuzkoensis (Prokaryotes > Bacteria > Actinomycetota > Nocardia)
Derived from the reference map by orthology, which does not show that the pathway is active here.
Only part of this genome's gene assignments is listed here.

[Reactions]
* (S)-Hemiketal => (S)-DNPA. (S)-Hemiketal <=> (S)-DNPA + H2O (R09308, EC 4.2.1.-). Catalysed by actinorhodin biosynthesis protein ActVIA: LTT66_26615.

Name of this pathway: Biosynthesis of type II polyketide products - Nocardia gipuzkoensis
KEGG pathway ngp01057
Class: Metabolism > Metabolism of terpenoids and polyketides
